Organism: Vanilla planifolia. Proteins placed by automatic annotation (unreviewed entries).

Member: 3-oxo-5alpha-steroid 4-dehydrogenase (NADP(+)) (EC 1.3.1.22). Genes: HPP92_018606 (A0A835QA71)
  a 3-oxo-5alpha-steroid + NADP(+) = a 3-oxo-Delta(4)-steroid + NADPH + H(+) [RHEA:54384]

Pathway: brassinosteroid biosynthesis (plant hormone biosynthesis) in Vanilla planifolia.
